Organism: Vibrio maritimus. Proteins placed by automatic annotation (unreviewed entries).

Sub-pathway: 5-phospho-alpha-D-ribose 1-diphosphate from D-ribose 5-phosphate (route I)
Step 1 of 1: ribose-phosphate diphosphokinase (EC 2.7.6.1). Genes: prs (JCM19235_4052, A0A090SK93), prs (JCM19240_220, A0A090U5Y7)
  D-ribose 5-phosphate + ATP = 5-phospho-alpha-D-ribose 1-diphosphate + AMP + H(+) [RHEA:15609]

Sub-pathway: 5-phospho-alpha-D-ribose 1-diphosphate from D-ribose 5-phosphate (route II)
Step 3 of 3: ribose 1,5-bisphosphate phosphokinase (EC 2.7.4.23). Genes: JCM19240_492 (A0A090T6N8)
  alpha-D-ribose 1,5-bisphosphate + ATP = 5-phospho-alpha-D-ribose 1-diphosphate + ADP [RHEA:20109]

Not placed at a step:
Member: phosphopentomutase (EC 5.4.2.7). Genes: deoB (JCM19235_1051, A0A090RW62), deoB (JCM19240_6296, A0A090T2A5)
  alpha-D-ribose 1-phosphate = D-ribose 5-phosphate [RHEA:18793]
  2-deoxy-alpha-D-ribose 1-phosphate = 2-deoxy-D-ribose 5-phosphate [RHEA:27658]

Pathway: 5-phospho-alpha-D-ribose 1-diphosphate biosynthesis (metabolic intermediate biosynthesis) in Vibrio maritimus.
